One subsystem of Path2Models BMID000000141354, a genome-scale metabolic model of Drosophila pseudoobscura pseudoobscura: 3 reactions and 1 gene.
The model assigns no subsystems; reactions are grouped by the KEGG pathway of their KEGG reaction, so a group may be only a fragment of its pathway. Arrows are two-way because the pipeline did not curate directions.

- 3-methyl-2-oxobutanoate + L-glutamate <=> L-valine zwitterion + 2-oxoglutarate in the intracellular. L-Valine:2-oxoglutarate aminotransferase (EC 2.6.1.42, 2.6.1.6), encoded by Dpse_GA14112. KEGG R01214.
- 2-oxoglutarate + L-isoleucine zwitterion <=> (S)-3-methyl-2-oxovalerate + L-glutamate in the intracellular. L-Isoleucine:2-oxoglutarate aminotransferase (EC 2.6.1.42, 2.6.1.67), encoded by Dpse_GA14112. KEGG R02199.
- 4-methyl-2-oxopentanoate + L-glutamate <=> L-leucine zwitterion + 2-oxoglutarate in the intracellular. L-Leucine:2-oxoglutarate aminotransferase (EC 2.6.1.42, 2.6.1.6, 2.6.1.67), encoded by Dpse_GA14112. KEGG R01090.

Subsystem: Glucosinolate biosynthesis